# RNA biosynthesis > RNA polymerase I-dependent transcription > TFIf basal transcription factor heterodimer

Organism: Acer truncatum
Source: MapMan bin assignment (PLAZA 5.0)

RNA biosynthesis > RNA polymerase I-dependent transcription > TFIf basal transcription factor heterodimer > small subunit (2):
- Atru.chr12.1335
- Atru.chr12.1436

RNA biosynthesis > RNA polymerase I-dependent transcription > TFIf basal transcription factor heterodimer > large subunit (1):
- Atru.chr1.3808

Identifier: 15.2.5
Parent bin: RNA biosynthesis > RNA polymerase I-dependent transcription
Child terms with annotated genes: RNA biosynthesis > RNA polymerase I-dependent transcription > TFIf basal transcription factor heterodimer > small subunit (2); RNA biosynthesis > RNA polymerase I-dependent transcription > TFIf basal transcription factor heterodimer > large subunit (1)
